Protein modification > phosphorylation > CAMK protein kinase superfamily > SNF1-related SnRK1 kinase complex > catalytic subunit alpha
Saccharum spontaneum, MapMan bin assignment (PLAZA 5.0)

Identifier: 18.4.5.1.1
Parent bin: Protein modification > phosphorylation > CAMK protein kinase superfamily > SNF1-related SnRK1 kinase complex

Genes assigned to this bin (14):
Sspon.03G0007230-1P, Sspon.01G0039160-3D, Sspon.03G0007230-3D, Sspon.07G0003570-1A, Sspon.07G0003540-1A, Sspon.03G0007230-2P, Sspon.01G0039160-2P, Sspon.03G0007230-2B, Sspon.03G0007230-3P, Sspon.01G0039160-2C, Sspon.01G0039160-1P, Sspon.03G0007230-1A, Sspon.07G0003540-1P, Sspon.07G0003550-1A
